A KEGG organism pathway
Organism: Panthera pardus (leopard) (Eukaryotes > Animals > Mammals > Carnivora)
Derived from the reference map by orthology, which does not show that the pathway is active here.

## Genes
- SKP1 (109250862): S-phase kinase-associated protein 1 [K03094]
- 109271783: S-phase kinase-associated protein 1 [K03094]
- CSNK2B (109260518): casein kinase II subunit beta [K03115]
- MAX (109268318): protein max isoform X1 [K04453]
- EP300 (109265617): histone acetyltransferase p300 [K04498; EC 2.3.1.48]
- CREBBP (109278438): LOW QUALITY PROTEIN: CREB-binding protein [K04498; EC 2.3.1.48]
- TFDP1 (109264028): transcription factor Dp-1 isoform X1 [K04683]
- HDAC1 (109255290): histone deacetylase 1 isoform X1 [K06067; EC 3.5.1.98]
- HDAC2 (109263573): histone deacetylase 2 isoform X1 [K06067; EC 3.5.1.98]
- UBE2D3 (109247481): ubiquitin-conjugating enzyme E2 D3 isoform X1 [K06689; EC 2.3.2.23]
- UBE2D2 (109252156): ubiquitin-conjugating enzyme E2 D2 isoform X1 [K06689; EC 2.3.2.23]
- UBE2D1 (109258872): ubiquitin-conjugating enzyme E2 D1 isoform X1 [K06689; EC 2.3.2.23]
- 109263464: ubiquitin-conjugating enzyme E2 D3 [K06689; EC 2.3.2.23]
- BAP1 (109247903): ubiquitin carboxyl-terminal hydrolase BAP1 isoform X1 [K08588; EC 3.4.19.12]
- YY2 (109257439): transcription factor YY [K09201]
- YY1 (109274551): transcription factor YY [K09201]
- E2F6 (109268483): transcription factor E2F6 [K09390]
- FOXK1 (109251060): forkhead box protein K [K09404]
- FOXK2 (109276735): forkhead box protein K [K09404]
- OGT (109254620): UDP-N-acetylglucosamine--peptide N-acetylglucosaminyltransferase 110 kDa subunit isoform X1 [K09667; EC 2.4.1.255]
- KDM2A (109246832): lysine-specific demethylase 2A isoform X1 [K10276; EC 1.14.11.27]
- KDM2B (109277681): lysine-specific demethylase 2B isoform X1 [K10276; EC 1.14.11.27]
- RNF2 (109253801): E3 ubiquitin-protein ligase RING2 [K10695; EC 2.3.2.27]
- RING1 (109271427): E3 ubiquitin-protein ligase RING1 isoform X1 [K10695; EC 2.3.2.27]
- RBBP4 (109255261): histone-binding protein RBBP4 [K10752]
- EZH2 (109269218): [histone H3]-lysine27 N-trimethyltransferase EZH2 [K11430; EC 2.1.1.356]
- CBX4 (109277139): E3 SUMO-protein ligase CBX4 [K11452; EC 2.3.2.-]
- CBX6 (109265576): chromobox protein 6 [K11453]
- CBX7 (109265579): chromobox protein 7 [K11454]
- CBX8 (109276821): chromobox protein 8 [K11455]
- PHC1 (109276154): polyhomeotic-like protein 1 [K11456]
- PHC2 (109255251): polyhomeotic-like protein 2 [K11457]
- PHC3 (109262116): polyhomeotic-like protein 3 [K11458]
- BMI1 (109273652): polycomb complex protein BMI-1 [K11459]
- PCGF2 (109247393): polycomb group RING finger protein 2 [K11460]
- SCMH1 (109254878): polycomb protein SCMH1 [K11461]
- EED (109267301): polycomb protein EED [K11462]
- SUZ12 (109251896): polycomb protein SUZ12 [K11463]
- SCML1 (109248346): sex comb on midleg-like protein 1 [K11464]
- SCML2 (109256402): sex comb on midleg-like protein 2 [K11465]
- PHF1 (109271442): PHD finger protein 1 [K11467]
- YAF2 (109268839): YY1-associated factor 2 [K11468]
- RYBP (109254515): RING1 and YY1-binding protein [K11469]
- PCGF6 (109272843): polycomb group RING finger protein 6 [K11470]
- ASXL2 (109267318): additional sex combs-like protein [K11471]
- ASXL1 (109272573): additional sex combs-like protein [K11471]
- ASXL3 (109276509): additional sex combs-like protein [K11471]
- JARID2 (109249609): protein Jumonji [K11478]
- AURKB (109245896): aurora kinase B isoform X1 [K11479; EC 2.7.11.1]
- MTF2 (109259965): metal regulatory transcription factor 2 [K11485]
- PHF19 (109269890): PHD finger protein 19 [K11486]
- PCGF1 (109263202): polycomb group RING finger protein 1 [K11487]
- PCGF3 (109259317): polycomb group RING finger protein 3 [K11488]
- PCGF5 (109264643): polycomb group RING finger protein 5 [K11489]
- 109263508: chromobox protein 3 [K11586]
- CBX3 (109263858): chromobox protein 3 [K11586]
- RBBP7 (109248340): histone-binding protein RBBP7 [K11659]
- DCAF7 (109277110): DDB1- and CUL4-associated factor 7 [K11805]
- USP7 (109278301): ubiquitin carboxyl-terminal hydrolase 7 isoform X1 [K11838; EC 3.4.19.12]
- USP45 (109263452): ubiquitin carboxyl-terminal hydrolase 45 isoform X1 [K11844; EC 3.4.19.12]
- USP16 (109277874): ubiquitin carboxyl-terminal hydrolase 16 isoform X1 [K11844; EC 3.4.19.12]
- TEX10 (109270070): pre-rRNA-processing protein IPI1 [K14827]
- WDR5 (109258265): COMPASS component SWD3 [K14963]
- WDR5B (109266477): COMPASS component SWD3 [K14963]
- HCFC1 (109259832): host cell factor 1 [K14966]
- EZH1 (109258535): [histone H3]-lysine27 N-trimethyltransferase EZH1 [K17451; EC 2.1.1.356]
- AEBP2 (109268685): zinc finger protein AEBP2 [K17452]
- AUTS2 (109250499): autism susceptibility gene 2 protein [K23214]
- BCOR (109248022): bcl-6 corepressor [K23215]
- MBD5 (109270768): methyl-CpG-binding domain protein 5 [K23219]
- MGA (109263113): MAX gene-associated protein [K23399]
- BCORL1 (109253762): BCL-6 corepressor-like protein 1 [K26199]
- FBRS (109258965): fibrosin-1 [K26253]
- FBRSL1 (109260069): fibrosin-1-like protein [K26254]
- EPOP (109247390): elongin BC and Polycomb repressive complex 2-associated protein [K26259]
- LCOR (109272702): ligand-dependent corepressor [K26260]
- SFMBT1 (109247923): scm-like with four MBT domains protein [K26269]
- SFMBT2 (109273756): scm-like with four MBT domains protein [K26269]
- MBD6 (109270374): methyl-CpG-binding domain protein 6 [K26585]

Name of this pathway: Polycomb repressive complex - Panthera pardus (leopard)
KEGG pathway ppad03083
Class: Genetic Information Processing > Chromosome
